Polypeptide chain elongation in Candidatus Pantoea carbekii

Class: Protein biosynthesis. Proteins placed by automatic annotation (unreviewed entries).

Other members. Genes: efp (HHS_03410, U3U2G4)
